# Phenylalanine, tyrosine and tryptophan biosynthesis - Corynebacterium freiburgense
KEGG pathway cfg00400
Organism: Corynebacterium freiburgense (Prokaryotes > Bacteria > Actinomycetota > Corynebacterium)
The steps and any description are KEGG's general ones. This genome's genes are matched to them by orthology.
Class: Metabolism > Amino acid metabolism

## Shikimate pathway, phosphoenolpyruvate + erythrose-4P => chorismate (module M00022, complete in this genome)
(1) Phosphoenolpyruvate + D-Erythrose 4-phosphate => 2-Dehydro-3-deoxy-D-arabino-heptonate 7-phosphate. Phosphoenolpyruvate + D-Erythrose 4-phosphate + H2O <=> 2-Dehydro-3-deoxy-D-arabino-heptonate 7-phosphate + Orthophosphate (R01826, EC 2.5.1.54). Catalysed by 3-deoxy-7-phosphoheptulonate synthase: aroG (CFREI_09490).
(2) 2-Dehydro-3-deoxy-D-arabino-heptonate 7-phosphate => 3-Dehydroquinate. 2-Dehydro-3-deoxy-D-arabino-heptonate 7-phosphate <=> 3-Dehydroquinate + Orthophosphate (R03083, EC 4.2.3.4). Catalysed by 3-dehydroquinate synthase: aroB (CFREI_07550).
(3) 3-Dehydroquinate <=> 3-Dehydroshikimate. 3-Dehydroquinate <=> 3-Dehydroshikimate + H2O (R03084, EC 4.2.1.10). Catalysed by 3-dehydroquinate dehydratase II: aroQ (CFREI_07545).
(4) 3-Dehydroshikimate <=> Shikimate. Shikimate + NADP+ <=> 3-Dehydroshikimate + NADPH + H+ (R02413, EC 1.1.1.25). Catalysed by shikimate dehydrogenase: CFREI_05050.
(5) Shikimate => Shikimate 3-phosphate. ATP + Shikimate <=> ADP + Shikimate 3-phosphate (R02412, EC 2.7.1.71). Catalysed by shikimate kinase: aroK (CFREI_07555).
(6) Shikimate 3-phosphate <=> 5-O-(1-Carboxyvinyl)-3-phosphoshikimate. Phosphoenolpyruvate + Shikimate 3-phosphate <=> Orthophosphate + 5-O-(1-Carboxyvinyl)-3-phosphoshikimate (R03460, EC 2.5.1.19). Catalysed by 3-phosphoshikimate 1-carboxyvinyltransferase: aroA (CFREI_03140).
(7) 5-O-(1-Carboxyvinyl)-3-phosphoshikimate => Chorismate. 5-O-(1-Carboxyvinyl)-3-phosphoshikimate <=> Chorismate + Orthophosphate (R01714, EC 4.2.3.5). Catalysed by chorismate synthase: aroC (CFREI_07560).

## Tryptophan biosynthesis, chorismate => tryptophan (module M00023, complete in this genome)
(1) Chorismate => Anthranilate. Chorismate + Ammonia <=> Anthranilate + Pyruvate + H2O (R00985, EC 4.1.3.27). Catalysed by anthranilate synthase component I: trpE (CFREI_13565); anthranilate synthase component II: trpG (CFREI_13570). Alternatively: Chorismate + L-Glutamine <=> Anthranilate + Pyruvate + L-Glutamate (R00986, EC 4.1.3.27). Catalysed by anthranilate synthase component I: trpE; anthranilate synthase component II: trpG.
(2) Anthranilate <=> N-(5-Phospho-D-ribosyl)anthranilate. N-(5-Phospho-D-ribosyl)anthranilate + Diphosphate <=> Anthranilate + 5-Phospho-alpha-D-ribose 1-diphosphate (R01073, EC 2.4.2.18). Catalysed by anthranilate phosphoribosyltransferase: trpGD (CFREI_13575).
(3) N-(5-Phospho-D-ribosyl)anthranilate <=> 1-(2-Carboxyphenylamino)-1-deoxy-D-ribulose 5-phosphate (R03509, EC 5.3.1.24). Catalysed by indole-3-glycerol phosphate synthase / phosphoribosylanthranilate isomerase: trpC2 (CFREI_13580); phosphoribosyl isomerase A: hisA (CFREI_09070).
(4) 1-(2-Carboxyphenylamino)-1-deoxy-D-ribulose 5-phosphate <=> Indoleglycerol phosphate. 1-(2-Carboxyphenylamino)-1-deoxy-D-ribulose 5-phosphate <=> Indoleglycerol phosphate + CO2 + H2O (R03508, EC 4.1.1.48). Catalysed by indole-3-glycerol phosphate synthase: trpC1 (CFREI_09045); indole-3-glycerol phosphate synthase / phosphoribosylanthranilate isomerase: trpC2.
(5) Indoleglycerol phosphate <=> L-Tryptophan. L-Serine + Indoleglycerol phosphate <=> L-Tryptophan + D-Glyceraldehyde 3-phosphate + H2O (R02722, EC 4.2.1.20). Catalysed by tryptophan synthase alpha chain: trpA (CFREI_13590); tryptophan synthase beta chain: trpB1 (CFREI_13560), trpB2 (CFREI_13585).

## Phenylalanine biosynthesis, chorismate => phenylpyruvate => phenylalanine (module M00024, partly present)
(1) Chorismate <=> Prephenate (R01715, EC 5.4.99.5). Catalysed by chorismate mutase: CFREI_03825.
(2) Prephenate => Phenylpyruvate. Prephenate <=> Phenylpyruvate + H2O + CO2 (R01373, EC 4.2.1.51). Catalysed by prephenate dehydratase: pheA (CFREI_13125).
(3) Phenylpyruvate <=> L-Phenylalanine. L-Phenylalanine + 2-Oxoglutarate <=> Phenylpyruvate + L-Glutamate (R00694, EC 2.6.1.9). Catalysed by histidinol-phosphate aminotransferase: pat (CFREI_00460), hisC (CFREI_09095), cobD (CFREI_09800).

## Tyrosine biosynthesis, chorismate => HPP => tyrosine (module M00025, partly present)
(1) Chorismate <=> Prephenate. Reaction R01715 (CFREI_03825), as in step 1 of module M00024.
(2) Prephenate <=> 3-(4-Hydroxyphenyl)pyruvate. Prephenate + NAD+ <=> 3-(4-Hydroxyphenyl)pyruvate + CO2 + NADH + H+ (R01728, EC 1.3.1.12). Catalysed by prephenate dehydrogenase: CFREI_00490.
(3) 3-(4-Hydroxyphenyl)pyruvate <=> L-Tyrosine. L-Tyrosine + 2-Oxoglutarate <=> 3-(4-Hydroxyphenyl)pyruvate + L-Glutamate (R00734, EC 2.6.1.9). Catalysed by histidinol-phosphate aminotransferase: pat, hisC, cobD.

## Further reactions
  L-Arogenate => L-Phenylalanine. L-Arogenate <=> L-Phenylalanine + H2O + CO2 (R00691, EC 4.2.1.51). Catalysed by prephenate dehydratase: pheA.
  Indoleglycerol phosphate <=> Indole. Indoleglycerol phosphate <=> Indole + D-Glyceraldehyde 3-phosphate (R02340, EC 4.2.1.20). Catalysed by tryptophan synthase alpha chain: trpA; tryptophan synthase beta chain: trpB1, trpB2.
  Indole => L-Tryptophan. L-Serine + Indole <=> L-Tryptophan + H2O (R00674, EC 4.2.1.20). Catalysed by tryptophan synthase alpha chain: trpA; tryptophan synthase beta chain: trpB1, trpB2.

## Modules complete in this genome
  Shikimate pathway, phosphoenolpyruvate + erythrose-4P => chorismate (M00022)
  Tryptophan biosynthesis, chorismate => tryptophan (M00023)
